# Pentose phosphate pathway - Dermacoccus nishinomiyaensis
KEGG pathway dni00030
Organism: Dermacoccus nishinomiyaensis (Prokaryotes > Bacteria > Actinomycetota > Dermacoccus)
Derived from the reference map by orthology, which does not show that the pathway is active here.
Class: Metabolism > Carbohydrate metabolism

[Pentose phosphate pathway (Pentose phosphate cycle) (module M00004, complete in this genome)]
1) beta-D-Glucose 6-phosphate => D-Glucono-1,5-lactone 6-phosphate. beta-D-Glucose 6-phosphate + NADP+ <=> D-Glucono-1,5-lactone 6-phosphate + NADPH + H+ (R02736, EC 1.1.1.363, 1.1.1.49). Catalysed by glucose-6-phosphate 1-dehydrogenase: HX89_07760. Alternatively: beta-D-Glucose 6-phosphate + NAD+ <=> D-Glucono-1,5-lactone 6-phosphate + NADH + H+ (R10907, EC 1.1.1.363). Catalysed by glucose-6-phosphate 1-dehydrogenase: HX89_07760.
2) D-Glucono-1,5-lactone 6-phosphate => 6-Phospho-D-gluconate. D-Glucono-1,5-lactone 6-phosphate + H2O <=> 6-Phospho-D-gluconate (R02035, EC 3.1.1.31). Catalysed by 6-phosphogluconolactonase: HX89_07770.
3) 6-Phospho-D-gluconate => D-Ribulose 5-phosphate. 6-Phospho-D-gluconate + NADP+ <=> D-Ribulose 5-phosphate + CO2 + NADPH + H+ (R01528, EC 1.1.1.44). Catalysed by 6-phosphogluconate dehydrogenase: HX89_00675. Alternatively: 6-Phospho-D-gluconate + NAD+ <=> D-Ribulose 5-phosphate + CO2 + NADH + H+ (R10221, EC 1.1.1.343). Catalysed by 6-phosphogluconate dehydrogenase: HX89_00675.
4) D-Ribulose 5-phosphate <=> D-Xylulose 5-phosphate (R01529, EC 5.1.3.1). Catalysed by ribulose-phosphate 3-epimerase: HX89_08280.
5) From the product of step 3: D-Ribulose 5-phosphate <=> D-Ribose 5-phosphate. D-Ribose 5-phosphate <=> D-Ribulose 5-phosphate (R01056, EC 5.3.1.6). Catalysed by ribose 5-phosphate isomerase B: HX89_05340.
6) D-Ribose 5-phosphate + D-Xylulose 5-phosphate <=> Sedoheptulose 7-phosphate + D-Glyceraldehyde 3-phosphate. Sedoheptulose 7-phosphate + D-Glyceraldehyde 3-phosphate <=> D-Ribose 5-phosphate + D-Xylulose 5-phosphate (R01641, EC 2.2.1.1). Catalysed by transketolase: HX89_07745.
7) Sedoheptulose 7-phosphate + D-Glyceraldehyde 3-phosphate <=> D-Erythrose 4-phosphate + D-Fructose 6-phosphate (R08575, EC 2.2.1.2). Catalysed by transaldolase: HX89_07750.
8) D-Erythrose 4-phosphate + D-Xylulose 5-phosphate <=> D-Fructose 6-phosphate + D-Glyceraldehyde 3-phosphate. D-Fructose 6-phosphate + D-Glyceraldehyde 3-phosphate <=> D-Erythrose 4-phosphate + D-Xylulose 5-phosphate (R01067, EC 2.2.1.1). Catalysed by transketolase: HX89_07745.
9) D-Fructose 6-phosphate <=> alpha-D-Glucose 6-phosphate. alpha-D-Glucose 6-phosphate <=> D-Fructose 6-phosphate (R13199, EC 5.3.1.9). Catalysed by glucose-6-phosphate isomerase: HX89_07755.
10) alpha-D-Glucose 6-phosphate <=> beta-D-Glucose 6-phosphate (R02739, EC 5.3.1.9). Catalysed by glucose-6-phosphate isomerase: HX89_07755.

[Formaldehyde assimilation, ribulose monophosphate pathway (module M00345, partly present)]
1) D-Ribulose 5-phosphate + Formaldehyde <=> D-arabino-Hex-3-ulose 6-phosphate. Reaction R05338. No gene is listed for this step.
2) D-arabino-Hex-3-ulose 6-phosphate <=> D-Fructose 6-phosphate. Reaction R05339. No gene is listed for this step.
3) D-Fructose 6-phosphate => D-Fructose 1,6-bisphosphate. ATP + D-Fructose 6-phosphate <=> ADP + D-Fructose 1,6-bisphosphate (R00756, EC 2.7.1.11). Catalysed by ATP-dependent phosphofructokinase / diphosphate-dependent phosphofructokinase: HX89_02785.
4) D-Fructose 1,6-bisphosphate <=> D-Glyceraldehyde 3-phosphate. D-Fructose 1,6-bisphosphate <=> Glycerone phosphate + D-Glyceraldehyde 3-phosphate (R01068, EC 4.1.2.13). Catalysed by fructose-bisphosphate aldolase, class II: HX89_12235.

[Further reactions]
- D-Ribose 5-phosphate <=> 5-Phospho-alpha-D-ribose 1-diphosphate. ATP + D-Ribose 5-phosphate <=> AMP + 5-Phospho-alpha-D-ribose 1-diphosphate (R01049, EC 2.7.6.1). Catalysed by ribose-phosphate pyrophosphokinase: HX89_11230.
- D-Xylulose 5-phosphate => D-Glyceraldehyde 3-phosphate. D-Xylulose 5-phosphate + Orthophosphate <=> Acetyl phosphate + D-Glyceraldehyde 3-phosphate + H2O (R01621, EC 4.1.2.9). Catalysed by xylulose-5-phosphate/fructose-6-phosphate phosphoketolase: HX89_12230.
- D-Fructose 6-phosphate <=> D-Fructose 1,6-bisphosphate. Diphosphate + D-Fructose 6-phosphate <=> Orthophosphate + D-Fructose 1,6-bisphosphate (R00764, EC 2.7.1.90). Catalysed by ATP-dependent phosphofructokinase / diphosphate-dependent phosphofructokinase: HX89_02785.
- D-Fructose 1,6-bisphosphate => D-Fructose 6-phosphate. D-Fructose 1,6-bisphosphate + H2O <=> D-Fructose 6-phosphate + Orthophosphate (R00762, EC 3.1.3.11). Catalysed by fructose-1,6-bisphosphatase II: HX89_03995.
- alpha-D-Glucose 6-phosphate <=> beta-D-Fructose 6-phosphate (R02740, EC 5.3.1.9). Catalysed by glucose-6-phosphate isomerase: HX89_07755.
- D-Gluconic acid => 6-Phospho-D-gluconate. ATP + D-Gluconic acid <=> ADP + 6-Phospho-D-gluconate (R01737, EC 2.7.1.12). Catalysed by gluconokinase: HX89_12470.
- alpha-D-Ribose 1-phosphate <=> D-Ribose 5-phosphate (R01057, EC 5.4.2.2). Catalysed by phosphoglucomutase: HX89_04970.
- 2-Deoxy-D-ribose 5-phosphate <=> D-Glyceraldehyde 3-phosphate. 2-Deoxy-D-ribose 5-phosphate <=> D-Glyceraldehyde 3-phosphate + Acetaldehyde (R01066, EC 4.1.2.4). Catalysed by deoxyribose-phosphate aldolase: HX89_10225.

[Other genes on the map]
- HX89_07545: theronine dehydrogenase [K22969; EC 1.1.1.47]

[Modules complete in this genome]
- Pentose phosphate pathway (Pentose phosphate cycle) (M00004)
- PRPP biosynthesis, ribose-5P => PRPP (M00005)
- Pentose phosphate pathway, oxidative phase, glucose-6P => ribulose-5P (M00006)
- Pentose phosphate pathway, non-oxidative phase, fructose-6P => ribose-5P (M00007)
